Organism: Thomasclavelia spiroformis DSM 1552. Proteins placed by automatic annotation (unreviewed entries).

Sub-pathway: IMP from 5-formamido-1-(5-phospho-D-ribosyl)imidazole-4-carboxamide
Step 1 of 1: IMP cyclohydrolase (EC 3.5.4.10); phosphoribosylaminoimidazolecarboxamide formyltransferase (EC 2.1.2.3). Genes: purH (CLOSPI_01152, B1C1P5)
  IMP + H2O = 5-formamido-1-(5-phospho-D-ribosyl)imidazole-4-carboxamide [RHEA:18445]
  (6R)-10-formyltetrahydrofolate + 5-amino-1-(5-phospho-beta-D-ribosyl)imidazole-4-carboxamide = 5-formamido-1-(5-phospho-D-ribosyl)imidazole-4-carboxamide + (6S)-5,6,7,8-tetrahydrofolate [RHEA:22192]

Sub-pathway: N(1)-(5-phospho-D-ribosyl)glycinamide from 5-phospho-alpha-D-ribose 1-diphosphate
Step 1 of 2: amidophosphoribosyltransferase (EC 2.4.2.14). Genes: purF (CLOSPI_01439, B1C2H7), CLOSPI_02117 (B1C4U8)
  5-phospho-beta-D-ribosylamine + L-glutamate + diphosphate = 5-phospho-alpha-D-ribose 1-diphosphate + L-glutamine + H2O [RHEA:14905]
Step 2 of 2: phosphoribosylamine--glycine ligase (EC 6.3.4.13). Genes: purD (CLOSPI_01153, B1C1P6)
  5-phospho-beta-D-ribosylamine + glycine + ATP = N(1)-(5-phospho-beta-D-ribosyl)glycinamide + ADP + phosphate + H(+) [RHEA:17453]

Sub-pathway: N(2)-formyl-N(1)-(5-phospho-D-ribosyl)glycinamide from N(1)-(5-phospho-D-ribosyl)glycinamide (10-formyl THF route)
Step 1 of 1: phosphoribosylglycinamide formyltransferase 1 (EC 2.1.2.2). Genes: purN (CLOSPI_01151, B1C1P4)
  N(1)-(5-phospho-beta-D-ribosyl)glycinamide + (6R)-10-formyltetrahydrofolate = N(2)-formyl-N(1)-(5-phospho-beta-D-ribosyl)glycinamide + (6S)-5,6,7,8-tetrahydrofolate + H(+) [RHEA:15053]

Sub-pathway: 5-amino-1-(5-phospho-D-ribosyl)imidazole from N(2)-formyl-N(1)-(5-phospho-D-ribosyl)glycinamide
Step 2 of 2: phosphoribosylformylglycinamidine cyclo-ligase (EC 6.3.3.1). Genes: purM (CLOSPI_01150, B1C1P3)
  2-formamido-N(1)-(5-O-phospho-beta-D-ribosyl)acetamidine + ATP = 5-amino-1-(5-phospho-beta-D-ribosyl)imidazole + ADP + phosphate + H(+) [RHEA:23032]

Sub-pathway: 5-amino-1-(5-phospho-D-ribosyl)imidazole-4-carboxylate from 5-amino-1-(5-phospho-D-ribosyl)imidazole (N5-CAIR route)
Step 2 of 2: 5-(carboxyamino)imidazole ribonucleotide mutase (EC 5.4.99.18). Genes: purE (CLOSPI_01148, B1C1P1)
  5-carboxyamino-1-(5-phospho-D-ribosyl)imidazole + H(+) = 5-amino-1-(5-phospho-D-ribosyl)imidazole-4-carboxylate [RHEA:13193]

Sub-pathway: 5-amino-1-(5-phospho-D-ribosyl)imidazole-4-carboxamide from 5-amino-1-(5-phospho-D-ribosyl)imidazole-4-carboxylate
Step 1 of 2: phosphoribosylaminoimidazolesuccinocarboxamide synthase (EC 6.3.2.6). Genes: purC (CLOSPI_01149, B1C1P2)
  5-amino-1-(5-phospho-D-ribosyl)imidazole-4-carboxylate + L-aspartate + ATP = (2S)-2-[5-amino-1-(5-phospho-beta-D-ribosyl)imidazole-4-carboxamido]succinate + ADP + phosphate + 2 H(+) [RHEA:22628]
Step 2 of 2: adenylosuccinate lyase (EC 4.3.2.2). Genes: purB (CLOSPI_01155, B1C1P8)
  (2S)-2-[5-amino-1-(5-phospho-beta-D-ribosyl)imidazole-4-carboxamido]succinate = 5-amino-1-(5-phospho-beta-D-ribosyl)imidazole-4-carboxamide + fumarate [RHEA:23920]
  N(6)-(1,2-dicarboxyethyl)-AMP = fumarate + AMP [RHEA:16853]

Pathway: IMP biosynthesis via de novo pathway (purine metabolism) in Thomasclavelia spiroformis DSM 1552.
